A KEGG organism pathway
Organism: Rickettsia africae (Prokaryotes > Bacteria > Alphaproteobacteria > Rickettsia)
Genes are placed on KEGG's reference pathway by orthology. The organism may not use every step.

Genes
mfd (RAF_ORF0828): Transcription-repair coupling factor [K03723; EC 5.6.2.4]
uvrA (RAF_ORF1186): Excinuclease ABC subunit A [K03701]
uvrB (RAF_ORF0248): Excinuclease ABC subunit B [K03702]
uvrC (RAF_ORF0784): Excinuclease ABC subunit C [K03703]
uvrD (RAF_ORF0580): DNA helicase II [K03657; EC 5.6.2.4]
ligA (RAF_ORF1003): DNA ligase, NAD-dependent [K01972; EC 6.5.1.2]

This pathway is Nucleotide excision repair - Rickettsia africae.
KEGG pathway raf03420
Class: Genetic Information Processing > Replication and repair
